# Aflatoxin biosynthesis - Ustilaginoidea virens
KEGG pathway uvi00254
Organism: Ustilaginoidea virens (Eukaryotes > Fungi > Ascomycetes > Sordariomycetes)
The steps and any description are KEGG's general ones. This genome's genes are matched to them by orthology.
Only part of this genome's gene assignments is listed here.
Class: Metabolism > Biosynthesis of other secondary metabolites

Reactions
Acetyl-CoA => Malonyl-CoA. ATP + Acetyl-CoA + HCO3- <=> ADP + Orthophosphate + Malonyl-CoA (R00742, EC 6.4.1.2). Catalysed by acetyl-CoA carboxylase / biotin carboxylase 1: UV8b_03358 (66064136).
